Organism: Endozoicomonas numazuensis. Proteins placed by automatic annotation (unreviewed entries).

Member: anhydro-N-acetylmuramic acid kinase (EC 2.7.1.170). Genes: anmK (GZ78_03470, A0A081NKW3)
  1,6-anhydro-N-acetyl-beta-muramate + ATP + H2O = N-acetyl-D-muramate 6-phosphate + ADP + H(+) [RHEA:24952]

Pathway: 1,6-anhydro-N-acetylmuramate degradation (amino-sugar metabolism) in Endozoicomonas numazuensis.
